Pathway: Monobactam biosynthesis - Ruegeria conchae
KEGG pathway rcon00261
Organism: Ruegeria conchae (Prokaryotes > Bacteria > Alphaproteobacteria > Ruegeria)
Genes are placed on KEGG's reference pathway by orthology. The organism may not use every step.
Class: Metabolism > Biosynthesis of other secondary metabolites

[Reactions]
- L-Aspartate => 4-Phospho-L-aspartate. ATP + L-Aspartate <=> ADP + 4-Phospho-L-aspartate (R00480, EC 2.7.2.4). Catalysed by aspartate kinase: K3740_13880.
- Sulfate => Adenylyl sulfate. ATP + Sulfate <=> Diphosphate + Adenylyl sulfate (R00529, EC 2.7.7.4). Catalysed by sulfate adenylyltransferase: K3740_13390.
- Pyruvate + L-Aspartate 4-semialdehyde => (2S,4S)-4-Hydroxy-2,3,4,5-tetrahydrodipicolinate. L-Aspartate 4-semialdehyde + Pyruvate <=> (2S,4S)-4-Hydroxy-2,3,4,5-tetrahydrodipicolinate + H2O (R10147, EC 4.3.3.7). Catalysed by 4-hydroxy-tetrahydrodipicolinate synthase: K3740_09980, K3740_15035, dapA (K3740_15670).
- (2S,4S)-4-Hydroxy-2,3,4,5-tetrahydrodipicolinate => 2,3,4,5-Tetrahydrodipicolinate. 2,3,4,5-Tetrahydrodipicolinate + NAD+ + H2O <=> (2S,4S)-4-Hydroxy-2,3,4,5-tetrahydrodipicolinate + NADH + H+ (R04198, EC 1.17.1.8). Catalysed by 4-hydroxy-tetrahydrodipicolinate reductase: dapB (K3740_16510).
- (2S,4S)-4-Hydroxy-2,3,4,5-tetrahydrodipicolinate => 2,3,4,5-Tetrahydrodipicolinate. 2,3,4,5-Tetrahydrodipicolinate + NADP+ + H2O <=> (2S,4S)-4-Hydroxy-2,3,4,5-tetrahydrodipicolinate + NADPH + H+ (R04199, EC 1.17.1.8). Catalysed by 4-hydroxy-tetrahydrodipicolinate reductase: dapB.

[Other genes on the map]
- K3740_17900: aspartate-semialdehyde dehydrogenase [K00133; EC 1.2.1.11]
